Organism: Homo sapiens
Category: Metabolite Pathway / Metabolic

Description
(4Z,7Z,11Z,13Z,16Z,19Z)-10-hydroxydocosa-4,7,11,13,16,19-hexaenoylcarnitine is an acylcarnitine. The general role of acylcarnitines is to transport acyl-groups, organic acids and fatty acids, from the cytoplasm into the mitochondria so that they can be broken down to produce energy. As part of this process, (4Z,7Z,11Z,13Z,16Z,19Z)-10-hydroxydocosa-4,7,11,13,16,19-hexaenoic acid is first transported into the cell via the long-chain fatty acid transport protein 1 (FATP1). Once inside the cell it undergoes a reaction to form an acyl-CoA derivative called (4Z,7Z,11Z,13Z,16Z,19Z)-10-hydroxydocosa-4,7,11,13,16,19-hexaenoyl-CoA. This reaction is facilitated by the long-chain fatty-acid CoA ligase 1 protein, which adds a CoA moiety to appropriate acyl groups. Many acyl-CoA groups will then further react with other zwitterionic compounds such as carnitine (to form acylcarnitines) and amino acids (to form acyl amides). The carnitine needed to form acylcarnitines inside the cell is transported into the cell by the organic cation/carnitine transporter 2. In forming an acylcarnitine derivative, (4Z,7Z,11Z,13Z,16Z,19Z)-10-hydroxydocosa-4,7,11,13,16,19-hexaenoyl-CoA reacts with L-carnitine to form (4Z,7Z,11Z,13Z,16Z,19Z)-10-hydroxydocosa-4,7,11,13,16,19-hexaenoylcarnitine. This reaction is catalyzed by carnitine O-palmitoyltransferase. This enzyme resides in the mitochondrial outer membrane. While this reaction takes place, the (4Z,7Z,11Z,13Z,16Z,19Z)-10-hydroxydocosa-4,7,11,13,16,19-hexaenoylcarnitine is moved into the mitochondrial intermembrane space. Following the reaction, the newly synthesized acylcarnitine is transported into the mitochondrial matrix by a mitochondrial carnitine/acylcarnitine carrier protein found in the mitochondrial inner membrane. Once in the matrix, (4Z,7Z,11Z,13Z,16Z,19Z)-10-hydroxydocosa-4,7,11,13,16,19-hexaenoylcarnitine can react with the carnitine O-palmitoyltransferase 2 enzyme found in the mitochondrial inner membrane to once again form (4Z,7Z,11Z,13Z,16Z,19Z)-10-hydroxydocosa-4,7,11,13,16,19-hexaenoyl-CoA and L-carnitine. (4Z,7Z,11Z,13Z,16Z,19Z)-10-hydroxydocosa-4,7,11,13,16,19-hexaenoyl-CoA then enters into the mitochondrial beta-oxidation pathway to form aceytl-CoA. Acetyl-CoA can go on to enter the TCA cycle, or it can react with L-carnitine to form L-acetylcarnitine in a reaction catalyzed by Carnitine O-acetyltransferase. This reaction can occur in both directions, and L-acetylcarnitine and CoA can react to form acetyl-CoA and L-carnitine in certain circumstances. Finally, acetyl-CoA in the cytosol can be catalyzed by acetyl-CoA carboxylase 1 to form malonyl-CoA, which inhibits the action of carnitine O-palmitoyltransferase 1, thereby preventing (4Z,7Z,11Z,13Z,16Z,19Z)-10-hydroxydocosa-4,7,11,13,16,19-hexaenoylcarnitine from forming and thereby preventing it from being transported into the mitochondria.

Proteins
Carnitine O-palmitoyltransferase 1, liver isoform (CPT1A, P50416); Long-chain fatty acid transport protein 1 (SLC27A1, Q6PCB7); Mitochondrial carnitine/acylcarnitine carrier protein (SLC25A20, O43772); Long-chain-fatty-acid--CoA ligase 1 (ACSL1, P33121); Acetyl-CoA carboxylase 1 (ACACA, Q13085); Malonyl-CoA decarboxylase, mitochondrial (MLYCD, O95822); Carnitine O-palmitoyltransferase 2, mitochondrial (CPT2, P23786); Carnitine O-acetyltransferase (CRAT, P43155); Transporter

Genes in the diagram
SLC22A5

Compounds and other labels in the diagram
Acetyl-CoA; Adenosine monophosphate; Adenosine triphosphate; Biotin; Carbon dioxide; Coenzyme A; Fatty Acids; L-Acetylcarnitine; L-Carnitine; Magnesium; Malonyl-CoA; Manganese; Pyrophosphate

Reactions among these elements
1. Malonyl-CoA => Acetyl-CoA + Carbon dioxide; catalysed by Malonyl-CoA decarboxylase, mitochondrial (MLYCD)
2. Acetyl-CoA + L-Carnitine <=> L-Acetylcarnitine + Coenzyme A; catalysed by Carnitine O-acetyltransferase (CRAT)
3. L-Acetylcarnitine + L-Carnitine => Acetyl-CoA + Coenzyme A; catalysed by Carnitine O-acetyltransferase (CRAT)
4. Acetyl-CoA => Malonyl-CoA; catalysed by Acetyl-CoA carboxylase 1 (ACACA)

References
PMID 1607358, PMID 8584017, PMID 14702039, PMID 12189492, PMID 7892212

Pathway: Acylcarnitine (4Z,7Z,11Z,13Z,16Z,19Z)-10-hydroxydocosa-4,7,11,13,16,19-hexaenoylcarnitine (SMP0124409, PW125865)